Pathway: Riboflavin metabolism - Tupaia chinensis (Chinese tree shrew)
KEGG pathway tup00740
Organism: Tupaia chinensis (Chinese tree shrew) (Eukaryotes > Animals > Mammals > Scandentia)
Projected from a reference pathway through KEGG orthologs, so not all of it need apply to this organism.
Class: Metabolism > Metabolism of cofactors and vitamins

Reactions
  Riboflavin => FMN. ATP + Riboflavin <=> ADP + FMN (R00549, EC 2.7.1.26). Catalysed by riboflavin kinase: RFK (102475337).
  FMN => FAD. ATP + FMN <=> Diphosphate + FAD (R00161, EC 2.7.7.2). Catalysed by FAD synthetase: FLAD1 (102480283).
  FMN => Riboflavin. FMN + H2O <=> Riboflavin + Orthophosphate (R00548, EC 3.1.3.2). Catalysed by tartrate-resistant acid phosphatase type 5: ACP5 (102480931); low molecular weight phosphotyrosine protein phosphatase: ACP1 (102499476); lysosomal acid phosphatase: ACP2 (102472185).
  Riboflavin => Reduced riboflavin. Reduced riboflavin + NADP+ <=> Riboflavin + NADPH + H+ (R05707, EC 1.5.1.30). Catalysed by biliverdin reductase / flavin reductase: BLVRB (102490802).
  FAD => FMN. FAD + H2O <=> AMP + FMN (R00160, EC 3.6.1.9). Catalysed by ectonucleotide pyrophosphatase/phosphodiesterase family member 1/3: ENPP3 (102481063), ENPP1 (102481768).
  FAD => FADH2. FAD + NADPH + H+ <=> FADH2 + NADP+ (R09520, EC 1.5.1.30). Catalysed by biliverdin reductase / flavin reductase: BLVRB.
